7,8-dihydroneopterin triphosphate biosynthesis in Streptomyces davaonensis JCM 4913

Class: Cofactor biosynthesis. Proteins placed by automatic annotation (unreviewed entries).

Sub-pathway: 7,8-dihydroneopterin triphosphate from GTP
Step 1 of 1: GTP cyclohydrolase I (EC 3.5.4.16). Genes: folE (BN159_4057, K4QWJ0)
  GTP + H2O = 7,8-dihydroneopterin 3'-triphosphate + formate + H(+) [RHEA:17473]
